L-lysine degradation via saccharopine pathway in Flagellimonas maritima

Class: Amino-acid degradation. Proteins placed by automatic annotation (unreviewed entries).

Sub-pathway: glutaryl-CoA from L-lysine
Step 6 of 6: dihydrolipoyllysine-residue succinyltransferase (EC 2.3.1.61). Genes: dlsT (HME9304_02063, A0A2Z4LT21)
  N(6)-[(R)-dihydrolipoyl]-L-lysyl-[protein] + succinyl-CoA = N(6)-[(R)-S(8)-succinyldihydrolipoyl]-L-lysyl-[protein] + CoA [RHEA:15213]
